Organism: Magnolia biondii
Source: MapMan bin assignment (PLAZA 5.0)

Genes assigned to this bin (1):
- MBI06_g31399_MAGBIO

MapMan bin: Enzyme classification > EC_6 ligases > EC_6.6 ligase forming nitrogen-metal bond
Identifier: 50.6.6
Parent bin: Enzyme classification > EC_6 ligases
